3-deoxy-D-manno-octulosonate biosynthesis in Flavipsychrobacter stenotrophus

Class: Carbohydrate biosynthesis. Proteins placed by automatic annotation (unreviewed entries).

Sub-pathway: 3-deoxy-D-manno-octulosonate from D-ribulose 5-phosphate
Step 2 of 3: 3-deoxy-8-phosphooctulonate synthase (EC 2.5.1.55). Genes: CJD36_012865 (A0A2S7SWF7)
  D-arabinose 5-phosphate + phosphoenolpyruvate + H2O = 3-deoxy-alpha-D-manno-2-octulosonate-8-phosphate + phosphate [RHEA:14053]
